# Protein biosynthesis > ribosome biogenesis > large ribosomal subunit (LSU) > LSU processome > pre-60S ribosomal subunit nuclear export > NOC export complexes > component NOC1/SWA2

Organism: Triticum dicoccoides
Source: MapMan bin assignment (PLAZA 5.0)

Genes assigned to this bin (2):
- LOC119322647 (CCAAT/enhancer-binding protein zeta-like)
- TRIDC6AG032670

Identifier: 17.1.2.2.2.1.1
Parent bin: Protein biosynthesis > ribosome biogenesis > large ribosomal subunit (LSU) > LSU processome > pre-60S ribosomal subunit nuclear export > NOC export complexes
